Vitamins and Cofactor Biosynthesis in Oceanococcus atlanticus 22II S10r2
Subsystem of EMBL GEMs Oceanococcus atlanticus 22II S10r2, a genome-scale metabolic model of Oceanococcus atlanticus 22II S10r2. It holds 5 reactions and 3 genes.
The model file names no subsystems; reactions are grouped by the subsystem or pathway that their identifiers have in BiGG, VMH, KEGG or MetaCyc, so a group may be only a fragment of its pathway.

- Coenzyme A + H2O => 2 H+ + Pantetheine 4'-phosphate + Adenosine 3',5'-bisphosphate in the cytosol. Acyl Carrier Protein Synthase (EC 3.6.1.-), encoded by WP_083562419.1.
- 4-Amino-5-hydroxymethyl-2-methylpyrimidine + CTP => 4-Amino-2-methyl-5-phosphomethylpyrimidine + CDP + H+ in the cytosol. Hydroxymethylpyrimidine kinase (CTP), encoded by WP_083561759.1.
- 4-Amino-5-hydroxymethyl-2-methylpyrimidine + UTP => 4-Amino-2-methyl-5-phosphomethylpyrimidine + H+ + UDP in the cytosol. Hydroxymethylpyrimidine kinase (UTP), encoded by WP_083561759.1.
- 4-Amino-5-hydroxymethyl-2-methylpyrimidine + GTP => 4-Amino-2-methyl-5-phosphomethylpyrimidine + GDP + H+ in the cytosol. Hydroxymethylpyrimidine kinase (GTP), encoded by WP_083561759.1.
- D-4'-Phosphopantothenate + CTP + L-Cysteine => N-((R)-4-Phosphopantothenoyl)-L-cysteine + CDP + H+ + Phosphate in the cytosol. Phosphopantothenate-cysteine ligase (EC 6.3.2.5), encoded by WP_083563387.1.